A KEGG organism pathway
Organism: Brettanomyces nanus (Eukaryotes > Fungi > Ascomycetes > Pichiomycetes)
Projected from a reference pathway through KEGG orthologs, so not all of it need apply to this organism.

[Reaction sequence 1]
1. Pyruvate + Thiamin diphosphate => 2-(alpha-Hydroxyethyl)thiamine diphosphate. Pyruvate + Thiamin diphosphate <=> 2-(alpha-Hydroxyethyl)thiamine diphosphate + CO2 (R00014, EC 1.2.4.1). Catalysed by pyruvate dehydrogenase E1 component subunit alpha: PDA1 (FOA43_001853); pyruvate dehydrogenase E1 component subunit beta: PDB1 (FOA43_000168).
2. 2-(alpha-Hydroxyethyl)thiamine diphosphate + Enzyme N6-(lipoyl)lysine <=> [Dihydrolipoyllysine-residue acetyltransferase] S-acetyldihydrolipoyllysine + Thiamin diphosphate (R03270, EC 1.2.4.1). Catalysed by pyruvate dehydrogenase E1 component subunit alpha: PDA1; pyruvate dehydrogenase E1 component subunit beta: PDB1.
3. [Dihydrolipoyllysine-residue acetyltransferase] S-acetyldihydrolipoyllysine => Acetyl-CoA + Enzyme N6-(dihydrolipoyl)lysine. Acetyl-CoA + Enzyme N6-(dihydrolipoyl)lysine <=> CoA + [Dihydrolipoyllysine-residue acetyltransferase] S-acetyldihydrolipoyllysine (R02569, EC 2.3.1.12). Catalysed by pyruvate dehydrogenase E2 component (dihydrolipoyllysine-residue acetyltransferase): FOA43_004796.
Alternative to steps 1-3: Pyruvate => Acetyl-CoA. Pyruvate + CoA + NAD+ <=> Acetyl-CoA + CO2 + NADH + H+ (R00209, EC 1.2.1.104). Catalysed by pyruvate dehydrogenase E1 component subunit alpha: PDA1; pyruvate dehydrogenase E1 component subunit beta: PDB1; dihydrolipoyl dehydrogenase: LPD1 (FOA43_001580); pyruvate dehydrogenase E2 component (dihydrolipoyllysine-residue acetyltransferase): FOA43_004796.
4. Enzyme N6-(dihydrolipoyl)lysine <=> Enzyme N6-(lipoyl)lysine. Enzyme N6-(dihydrolipoyl)lysine + NAD+ <=> Enzyme N6-(lipoyl)lysine + NADH + H+ (R07618, EC 1.8.1.4). Catalysed by dihydrolipoyl dehydrogenase: LPD1.

[Reaction sequence 2]
1. Glycine + Lipoylprotein <=> [Protein]-S8-aminomethyldihydrolipoyllysine + CO2 (R03425, EC 1.4.4.2). Catalysed by glycine cleavage system P protein (glycine dehydrogenase): FOA43_001235.
2. [Protein]-S8-aminomethyldihydrolipoyllysine + Tetrahydrofolate <=> Dihydrolipoylprotein + 5,10-Methylenetetrahydrofolate + Ammonia (R04125, EC 2.1.2.10). Catalysed by glycine cleavage system T protein (aminomethyltransferase): FOA43_003855.
3. Dihydrolipoylprotein <=> Lipoylprotein. Dihydrolipoylprotein + NAD+ <=> Lipoylprotein + NADH + H+ (R03815, EC 1.8.1.4). Catalysed by dihydrolipoyl dehydrogenase: LPD1.
4. From the substrate of step 2: Glycine + Tetrahydrofolate => Ammonia + 5,10-Methylenetetrahydrofolate. Glycine + Tetrahydrofolate + NAD+ <=> 5,10-Methylenetetrahydrofolate + Ammonia + CO2 + NADH + H+ (R01221, EC 1.4.1.27). Catalysed by glycine cleavage system P protein (glycine dehydrogenase): FOA43_001235; dihydrolipoyl dehydrogenase: LPD1; glycine cleavage system T protein (aminomethyltransferase): FOA43_003855; glycine cleavage system H protein: FOA43_002105.

[Reaction sequence 3]
1. Octanoyl-CoA => [Lipoyl-carrier protein E2]-N6-octanoyl-L-lysine. Octanoyl-CoA + Lipoyl-carrier protein E2 <=> [Lipoyl-carrier protein E2]-N6-octanoyl-L-lysine + CoA (R12431, EC 2.3.1.-). Catalysed by octanoyl-CoA:protein transferase: FOA43_003324.
2. [Lipoyl-carrier protein E2]-N6-octanoyl-L-lysine => Enzyme N6-(dihydrolipoyl)lysine. [Lipoyl-carrier protein E2]-N6-octanoyl-L-lysine + [Fe-S] cluster scaffold protein carrying a [4Fe-4S]2+ cluster + 2 S-Adenosyl-L-methionine + 2 Reduced [2Fe-2S] ferredoxin + 8 H+ <=> Enzyme N6-(dihydrolipoyl)lysine + [Fe-S] cluster scaffold protein + 2 Hydrogen sulfide + 4 Fe2+ + 2 L-Methionine + 2 5'-Deoxyadenosine + 2 Oxidized [2Fe-2S] ferredoxin (R12423, EC 2.8.1.8). Catalysed by lipoyl synthase: FOA43_004587.

[Further reactions]
[Glycine cleavage system H]-N6-octanoyl-L-lysine => Dihydrolipoylprotein. [Glycine cleavage system H]-N6-octanoyl-L-lysine + [Fe-S] cluster scaffold protein carrying a [4Fe-4S]2+ cluster + 2 S-Adenosyl-L-methionine + 2 Reduced [2Fe-2S] ferredoxin + 8 H+ <=> Dihydrolipoylprotein + [Fe-S] cluster scaffold protein + 2 Hydrogen sulfide + 4 Fe2+ + 2 L-Methionine + 2 5'-Deoxyadenosine + 2 Oxidized [2Fe-2S] ferredoxin (R12424, EC 2.8.1.8). Catalysed by lipoyl synthase: FOA43_004587.
2-Oxoglutarate + Thiamin diphosphate => 3-Carboxy-1-hydroxypropyl-ThPP. 2-Oxoglutarate + Thiamin diphosphate <=> 3-Carboxy-1-hydroxypropyl-ThPP + CO2 (R00621, EC 1.2.4.2). Catalysed by 2-oxoglutarate dehydrogenase E1 component: KGD1 (FOA43_003818).
3-Carboxy-1-hydroxypropyl-ThPP + Enzyme N6-(lipoyl)lysine <=> [Dihydrolipoyllysine-residue succinyltransferase] S-succinyldihydrolipoyllysine + Thiamin diphosphate (R03316, EC 1.2.4.2). Catalysed by 2-oxoglutarate dehydrogenase E1 component: KGD1.
[Dihydrolipoyllysine-residue succinyltransferase] S-glutaryldihydrolipoyllysine => Enzyme N6-(dihydrolipoyl)lysine + Glutaryl-CoA. Glutaryl-CoA + Enzyme N6-(dihydrolipoyl)lysine <=> CoA + [Dihydrolipoyllysine-residue succinyltransferase] S-glutaryldihydrolipoyllysine (R02571, EC 2.3.1.61). Catalysed by 2-oxoglutarate dehydrogenase E2 component (dihydrolipoamide succinyltransferase): KGD2 (FOA43_004020).
[Dihydrolipoyllysine-residue succinyltransferase] S-succinyldihydrolipoyllysine => Succinyl-CoA + Enzyme N6-(dihydrolipoyl)lysine. Succinyl-CoA + Enzyme N6-(dihydrolipoyl)lysine <=> CoA + [Dihydrolipoyllysine-residue succinyltransferase] S-succinyldihydrolipoyllysine (R02570, EC 2.3.1.61). Catalysed by 2-oxoglutarate dehydrogenase E2 component (dihydrolipoamide succinyltransferase): KGD2.

This pathway is Lipoic acid metabolism - Brettanomyces nanus.
KEGG pathway bnn00785
Class: Metabolism > Metabolism of cofactors and vitamins

[Modules complete in this genome]
Glycine cleavage system (M00621)
Pyruvate oxidation, pyruvate => acetyl-CoA (M00307)
Lipoic acid biosynthesis, octanoyl-CoA => dihydrolipoyl-E2 (M00884)
